A KEGG organism pathway
Organism: Mycobacterium stomatepiae (Prokaryotes > Bacteria > Actinomycetota > Mycobacterium)
Projected from a reference pathway through KEGG orthologs, so not all of it need apply to this organism.

## Reactions
- (3S,6R)-6-Isopropenyl-3-methyl-2-oxo-oxepanone => (5R)-6-Hydroxy-5-isopropenyl-2-methylhexanoate. (3S,6R)-6-Isopropenyl-3-methyl-2-oxo-oxepanone + H2O <=> (5R)-6-Hydroxy-5-isopropenyl-2-methylhexanoate (R06391, EC 3.1.1.83). Catalysed by epsilon-lactone hydrolase: MSTO_28640.
- (4R,7R)-4-Isopropenyl-7-methyl-2-oxo-oxepanone => (3R)-6-Hydroxy-3-isopropenyl-heptanoate. (4R,7R)-4-Isopropenyl-7-methyl-2-oxo-oxepanone + H2O <=> (3R)-6-Hydroxy-3-isopropenyl-heptanoate (R06390, EC 3.1.1.83). Catalysed by epsilon-lactone hydrolase: MSTO_28640.
- Perillyl aldehyde => Perillic acid. Perillyl aldehyde + H2O + NAD+ <=> Perillic acid + NADH + H+ (R06366, EC 1.2.1.3). Catalysed by aldehyde dehydrogenase (NAD+): MSTO_23690, MSTO_23700, MSTO_34860, MSTO_36180, MSTO_36990, aldA (MSTO_45860), MSTO_52000, MSTO_52540, MSTO_55610, MSTO_59730.
- (3S,6S)-6-Isopropenyl-3-methyl-2-oxo-oxepanone => (5S)-6-Hydroxy-5-isopropenyl-2-methylhexanoate. (3S,6S)-6-Isopropenyl-3-methyl-2-oxo-oxepanone + H2O <=> (5S)-6-Hydroxy-5-isopropenyl-2-methylhexanoate (R06393, EC 3.1.1.83). Catalysed by epsilon-lactone hydrolase: MSTO_28640.
- (4S,7R)-4-Isopropenyl-7-methyl-2-oxo-oxepanone => (3S)-6-Hydroxy-3-isopropenyl-heptanoate. (4S,7R)-4-Isopropenyl-7-methyl-2-oxo-oxepanone + H2O <=> (3S)-6-Hydroxy-3-isopropenyl-heptanoate (R06392, EC 3.1.1.83). Catalysed by epsilon-lactone hydrolase: MSTO_28640.
- Limonene-1,2-epoxide => Limonene-1,2-diol. Limonene-1,2-epoxide + H2O <=> Limonene-1,2-diol (R05784, EC 3.3.2.8). Catalysed by limonene-1,2-epoxide hydrolase: MSTO_06130, MSTO_16080, MSTO_21110.
- (4S)-Limonene-1,2-epoxide => (1R,2R,4S)-Limonene-1,2-diol. (4S)-Limonene-1,2-epoxide + H2O <=> (1R,2R,4S)-Limonene-1,2-diol (R09387, EC 3.3.2.8). Catalysed by limonene-1,2-epoxide hydrolase: MSTO_06130, MSTO_16080, MSTO_21110.

Name of this pathway: Limonene and pinene degradation - Mycobacterium stomatepiae
KEGG pathway msto00903
Class: Metabolism > Metabolism of terpenoids and polyketides
